Tricarboxylic acid cycle in Leptospira congkakensis

Class: Carbohydrate metabolism. Proteins placed by automatic annotation (unreviewed entries).

Sub-pathway: (S)-malate from fumarate
Step 1 of 1: fumarate hydratase (EC 4.2.1.2). Genes: fumC (EHQ69_09055, A0A4Z1ADQ9)
  (S)-malate = fumarate + H2O [RHEA:12460]

Sub-pathway: oxaloacetate from (S)-malate (quinone route)
Step 1 of 1: malate dehydrogenase (quinone) (EC 1.1.5.4). Genes: mqo (EHQ69_17795, A0A4Z1AHC8)
  (S)-malate + a quinone = a quinol + oxaloacetate [RHEA:46012]

Sub-pathway: isocitrate from oxaloacetate
Step 1 of 2: citrate synthase (unknown stereospecificity) (EC 2.3.3.16); citrate (Si)-synthase (EC 2.3.3.1). Genes: EHQ69_17645 (A0A4Z1A2C2), EHQ69_14720 (A0A4Z1A4R9)
  oxaloacetate + acetyl-CoA + H2O = citrate + CoA + H(+) [RHEA:16845]
Step 2 of 2: aconitate hydratase (EC 4.2.1.3). Genes: EHQ69_03225 (A0A4Z1ADE4)
  citrate = D-threo-isocitrate [RHEA:10336]

Sub-pathway: succinate from succinyl-CoA (ligase route)
Step 1 of 1: succinate--CoA ligase (ADP-forming) (EC 6.2.1.5); succinate--CoA ligase (GDP-forming) (EC 6.2.1.4). Genes: sucD (EHQ69_09620, A0A4Z1AC68), sucC (EHQ69_09625, A0A4Z1AKX5)
  succinate + ATP + CoA = succinyl-CoA + ADP + phosphate [RHEA:17661]
  GTP + succinate + CoA = succinyl-CoA + GDP + phosphate [RHEA:22120]
